A KEGG organism pathway
Organism: Kutzneria buriramensis (Prokaryotes > Bacteria > Actinomycetota > Kutzneria)
Derived from the reference map by orthology, which does not show that the pathway is active here.
Only part of this genome's gene assignments is listed here.

## Reaction sequence 1 (genes listed for only part of it)
1) L-Threonine => 2-Oxobutanoate. L-Threonine <=> 2-Oxobutanoate + Ammonia (R00996, EC 4.3.1.19). Catalysed by threonine dehydratase: ilvA (Q4V65_21755).
2) 2-Oxobutanoate => (S)-2-Aceto-2-hydroxybutanoate. Pyruvate + 2-Oxobutanoate <=> (S)-2-Aceto-2-hydroxybutanoate + CO2 (R08648, EC 2.2.1.6). Catalysed by acetolactate synthase I/III small subunit: ilvN (Q4V65_32805).
3) (S)-2-Aceto-2-hydroxybutanoate <=> (R)-3-Hydroxy-3-methyl-2-oxopentanoate. Reaction R05069.
4) (R)-3-Hydroxy-3-methyl-2-oxopentanoate <=> (R)-2,3-Dihydroxy-3-methylpentanoate. Reaction R05068.
5) (R)-2,3-Dihydroxy-3-methylpentanoate => (S)-3-Methyl-2-oxopentanoic acid. (R)-2,3-Dihydroxy-3-methylpentanoate <=> (S)-3-Methyl-2-oxopentanoic acid + H2O (R05070, EC 4.2.1.9). Catalysed by dihydroxy-acid dehydratase: ilvD (Q4V65_32790).
6) (S)-3-Methyl-2-oxopentanoic acid => L-Isoleucine. Reaction R02199.

## Reaction sequence 2 (genes listed for only part of it)
1) 3-Methyl-2-oxobutanoic acid + Acetyl-CoA => alpha-Isopropylmalate. alpha-Isopropylmalate + CoA <=> Acetyl-CoA + 3-Methyl-2-oxobutanoic acid + H2O (R01213, EC 2.3.3.13). Catalysed by 2-isopropylmalate synthase: leuA (Q4V65_24560), cimA (Q4V65_32855).
2) alpha-Isopropylmalate <=> (2R,3S)-3-Isopropylmalate. alpha-Isopropylmalate <=> 2-Isopropylmaleate + H2O (R03968, EC 4.2.1.33). Catalysed by 3-isopropylmalate/(R)-2-methylmalate dehydratase small subunit: Q4V65_41960. Then: (2R,3S)-3-Isopropylmalate <=> 2-Isopropylmaleate + H2O (R04001, EC 4.2.1.33). Catalysed by 3-isopropylmalate/(R)-2-methylmalate dehydratase small subunit: Q4V65_41960.
3) (2R,3S)-3-Isopropylmalate => 4-Methyl-2-oxopentanoate. Reaction R04426 then R01652.

## Further reactions
- Pyruvate => (S)-2-Acetolactate. (S)-2-Acetolactate + CO2 <=> 2 Pyruvate (R00226, EC 2.2.1.6). Catalysed by acetolactate synthase I/III small subunit: ilvN.
- (R)-2,3-Dihydroxy-3-methylbutanoate => 3-Methyl-2-oxobutanoic acid. (R)-2,3-Dihydroxy-3-methylbutanoate <=> 3-Methyl-2-oxobutanoic acid + H2O (R04441, EC 4.2.1.9). Catalysed by dihydroxy-acid dehydratase: ilvD.
- (R)-2-Methylmalate => 2-Methylmaleate. (R)-2-Methylmalate <=> 2-Methylmaleate + H2O (R03896, EC 4.2.1.35). Catalysed by 3-isopropylmalate/(R)-2-methylmalate dehydratase small subunit: Q4V65_41960.
- 2-Methylmaleate => D-erythro-3-Methylmalate. 2-Methylmaleate + H2O <=> D-erythro-3-Methylmalate (R03898, EC 4.2.1.35). Catalysed by 3-isopropylmalate/(R)-2-methylmalate dehydratase small subunit: Q4V65_41960.

Name of this pathway: Valine, leucine and isoleucine biosynthesis - Kutzneria buriramensis
KEGG pathway kbr00290
Class: Metabolism > Amino acid metabolism

## Modules complete in this genome
- Valine/isoleucine biosynthesis, pyruvate => valine / 2-oxobutanoate => isoleucine (M00019)
- Isoleucine biosynthesis, threonine => 2-oxobutanoate => isoleucine (M00570)
- Leucine biosynthesis, 2-oxoisovalerate => 2-oxoisocaproate (M00432)
